# D-Amino acid metabolism - Psychrobacillus glaciei
KEGG pathway psyo00470
Organism: Psychrobacillus glaciei (Prokaryotes > Bacteria > Bacilli > Psychrobacillus)
Projected from a reference pathway through KEGG orthologs, so not all of it need apply to this organism.
Class: Metabolism > Metabolism of other amino acids

## Reactions
  D-Ornithine <=> 5-Amino-2-oxopentanoic acid. D-Ornithine + 2-Oxo acid <=> 5-Amino-2-oxopentanoic acid + D-Amino acid (R02459, EC 2.6.1.21). Catalysed by D-alanine transaminase: dat (PB01_13350).
  D-Arginine <=> 5-Guanidino-2-oxopentanoate. D-Arginine + 2-Oxo acid <=> 5-Guanidino-2-oxopentanoate + D-Amino acid (R02924, EC 2.6.1.21). Catalysed by D-alanine transaminase: dat.
  L-Alanine <=> D-Alanine (R00401, EC 5.1.1.1). Catalysed by alanine racemase: alr (PB01_17895).
  D-Alanine <=> Pyruvate. D-Alanine + 2-Oxoglutarate <=> Pyruvate + D-Glutamate (R01148, EC 2.6.1.21). Catalysed by D-alanine transaminase: dat.
  D-Alanine => D-Alanyl-D-alanine. ATP + 2 D-Alanine <=> ADP + Orthophosphate + D-Alanyl-D-alanine (R01150, EC 6.3.2.4). Catalysed by D-alanine-D-alanine ligase: PB01_17940.
  D-Alanine <=> Pyruvate. D-Amino acid + Pyruvate <=> 2-Oxo acid + D-Alanine (R01344, EC 2.6.1.21). Catalysed by D-alanine transaminase: dat.
  D-Glutamine => D-Glutamate. D-Glutamine + H2O <=> D-Glutamate + Ammonia (R01579, EC 3.5.1.2). Catalysed by glutaminase: PB01_14195; phosphoribosylformylglycinamidine synthase subunit PurQ / glutaminase: PB01_16570.
  D-Glutamate => UDP-N-acetylmuramoyl-L-alanyl-D-glutamate. ATP + UDP-N-acetylmuramoyl-L-alanine + D-Glutamate <=> ADP + Orthophosphate + UDP-N-acetylmuramoyl-L-alanyl-D-glutamate (R02783, EC 6.3.2.9). Catalysed by UDP-N-acetylmuramoylalanine--D-glutamate ligase: PB01_05820.
  N-Acetyl-D-glutamate <=> N-Acetyl-L-glutamate (R13097, EC 5.1.1.25). Catalysed by L-Ala-D/L-Glu epimerase / N-acetyl-D-glutamate racemase: PB01_20050, PB01_00825.
  L-Glutamate <=> D-Glutamate (R00260, EC 5.1.1.3). Catalysed by glutamate racemase: PB01_12650.
  D-Serine <=> Pyruvate. D-Serine <=> Pyruvate + Ammonia (R00221, EC 4.3.1.18). Catalysed by D-serine dehydratase: PB01_00685.
  D-Phenylalanine <=> Phenylpyruvate. D-Phenylalanine + 2-Oxoglutarate <=> Phenylpyruvate + D-Glutamate (R01582, EC 2.6.1.21). Catalysed by D-alanine transaminase: dat.
  LL-2,6-Diaminoheptanedioate <=> meso-2,6-Diaminoheptanedioate (R02735, EC 5.1.1.7). Catalysed by diaminopimelate epimerase: PB01_09380.
  meso-2,6-Diaminoheptanedioate => L-Lysine. meso-2,6-Diaminoheptanedioate <=> L-Lysine + CO2 (R00451, EC 4.1.1.20). Catalysed by diaminopimelate decarboxylase: lysA (PB01_07355).
  D-Lysine => 6-Amino-2-oxohexanoate. D-Lysine + 2-Oxo acid <=> 6-Amino-2-oxohexanoate + D-Amino acid (R02851, EC 2.6.1.21). Catalysed by D-alanine transaminase: dat.

## Compounds on the reference map, across all species
Pyruvate; L-Glutamate; 2-Oxoglutarate; Oxaloacetate; Glycine; L-Alanine; L-Lysine; L-Aspartate; L-Arginine; L-Glutamine; L-Serine; L-Methionine; L-Ornithine; L-Phenylalanine; Acetaldehyde; L-Cysteine; D-Alanine; Putrescine; L-Histidine; L-Proline; Phenylpyruvate; L-Threonine; D-Glutamate; D-Aspartate; 5-Aminopentanoate; 2,5-Dioxopentanoate; D-Ornithine; N-Acetyl-L-glutamate; LL-2,6-Diaminoheptanedioate; meso-2,6-Diaminoheptanedioate; UDP-N-acetylmuramoyl-L-alanyl-D-glutamate; D-Lysine; D-Serine; D-Proline; D-Arginine; D-Cysteine; D-Glutamine; D-Threonine; D-Methionine; D-Alanyl-D-alanine; 5-Amino-2-oxopentanoic acid; Hydroxyproline; 4-Methylthio-2-oxobutanoic acid; Bacitracin; Cadaverine; D-Lombricine; 5-Oxo-D-proline; D-Phenylalanine; N-Phospho-D-lombricine; 6-Amino-2-oxohexanoate; 2-Amino-4-oxopentanoic acid; cis-4-Hydroxy-D-proline; 1-Pyrroline-2-carboxylate; 5-Guanidino-2-oxopentanoate; 5-D-Glutamyl-D-glutamyl-peptide; (2R,4S)-2,4-Diaminopentanoate; O-D-Alanyl-poly(ribitol phosphate); 1-Pyrroline-4-hydroxy-2-carboxylate; D-Alanyl-alanyl-poly(glycerolphosphate); (2R,5S)-2,5-Diaminohexanoate; N-Acetyl-D-phenylalanine; 2-Amino-5-oxohexanoate; Linatine; 2-Oxo-4-hydroxy-5-aminovalerate; Pyrrole-2-carboxylate; D-Histidine; Staphylopine; (2S)-2-Amino-4-{[(1R)-1-carboxy-2-(1H-imidazol-4-yl)ethyl]amino}butanoate; N-Acetyl-D-glutamate

## Related pathways
  Glycolysis / Gluconeogenesis; Citrate cycle (TCA cycle); Alanine, aspartate and glutamate metabolism; Glycine, serine and threonine metabolism; Cysteine and methionine metabolism; Lysine biosynthesis; Lysine degradation; Arginine and proline metabolism; Histidine metabolism; Phenylalanine metabolism; Peptidoglycan biosynthesis; Pyruvate metabolism
